# Naphthalene degradation - Acidithiobacillus ferrooxidans ATCC 53993
KEGG pathway afe00626
Organism: Acidithiobacillus ferrooxidans ATCC 53993 (Prokaryotes > Bacteria > other Pseudomonadota > Acidithiobacillus)
Projected from a reference pathway through KEGG orthologs, so not all of it need apply to this organism.
Class: Metabolism > Xenobiotics biodegradation and metabolism

[Reactions]
1-Hydroxymethylnaphthalene => 1-Naphthaldehyde. 1-Hydroxymethylnaphthalene + NAD+ <=> 1-Naphthaldehyde + NADH + H+ (R06917, EC 1.1.1.1). Catalysed by S-(hydroxymethyl)glutathione dehydrogenase / alcohol dehydrogenase: Lferr_0845; alcohol dehydrogenase, propanol-preferring: Lferr_0165, Lferr_1744.
(2-Naphthyl)methanol => 2-Naphthaldehyde. (2-Naphthyl)methanol + NAD+ <=> 2-Naphthaldehyde + NADH + H+ (R06927, EC 1.1.1.1). Catalysed by S-(hydroxymethyl)glutathione dehydrogenase / alcohol dehydrogenase: Lferr_0845; alcohol dehydrogenase, propanol-preferring: Lferr_0165, Lferr_1744.
